One subsystem of EMBL GEMs Acidovorax soli DSM 25157, a genome-scale metabolic model of Acidovorax soli DSM 25157: 3 reactions and 5 genes.
The model file names no subsystems; reactions are grouped by the subsystem or pathway that their identifiers have in BiGG, VMH, KEGG or MetaCyc, so a group may be only a fragment of its pathway.

- Crotonoyl-CoA + H+ + NADH => Butanoyl-CoA + NAD+ in the cytosol. Acyl-CoA dehydrogenase (butanoyl-CoA) (EC 1.3.99.2), encoded by BLW02_RS05390 or BLW02_RS10880.
- H+ + Trans-Hex-2-enoyl-CoA + NADH => Hexanoyl-CoA (n-C6:0CoA) + NAD+ in the cytosol. Acyl-CoA dehydrogenase (hexanoyl-CoA) (EC 1.3.1.44), encoded by BLW02_RS05390 or BLW02_RS10880.
- ATP + CoA + Tetradecanoate (n-C14:0) => AMP + Diphosphate + Tetradecanoyl-CoA (n-C14:0CoA) in the cytosol. Fatty acid  CoA ligase  tetradecanoate, encoded by BLW02_RS07625 or BLW02_RS16445 or BLW02_RS16900.

Subsystem: Fatty Acid Degradation